Lipoprotein biosynthesis (signal peptide cleavage) in Coprobacter fastidiosus NSB1 = JCM 33896

Class: Protein modification. Proteins placed by automatic annotation (unreviewed entries).

Other members. Genes: lspA (BC742_2537, A0A495VJM9)
